# RNA biosynthesis > RNA polymerase II-dependent transcription > transcription co-activation > MEDIATOR complex > head module

Organism: Anthoceros agrestis
Source: MapMan bin assignment (PLAZA 5.0)

RNA biosynthesis > RNA polymerase II-dependent transcription > transcription co-activation > MEDIATOR complex > head module > component MED6 (1):
- AagrBONN_evm.TU.Sc2ySwM_362.1658

RNA biosynthesis > RNA polymerase II-dependent transcription > transcription co-activation > MEDIATOR complex > head module > component MED30 (1):
- AagrBONN_evm.TU.Sc2ySwM_369.268

RNA biosynthesis > RNA polymerase II-dependent transcription > transcription co-activation > MEDIATOR complex > head module > component MED8 (2):
- AagrBONN_evm.TU.Sc2ySwM_117.1357
- AagrBONN_evm.TU.Sc2ySwM_117.2251

RNA biosynthesis > RNA polymerase II-dependent transcription > transcription co-activation > MEDIATOR complex > head module > component MED11 (1):
- AagrBONN_evm.TU.Sc2ySwM_228.3334

RNA biosynthesis > RNA polymerase II-dependent transcription > transcription co-activation > MEDIATOR complex > head module > component MED17 (1):
AagrBONN_evm.TU.Sc2ySwM_117.630

RNA biosynthesis > RNA polymerase II-dependent transcription > transcription co-activation > MEDIATOR complex > head module > component MED18 (1):
- AagrBONN_evm.TU.Sc2ySwM_362.1720

RNA biosynthesis > RNA polymerase II-dependent transcription > transcription co-activation > MEDIATOR complex > head module > component MED19 (2):
- AagrBONN_evm.TU.Sc2ySwM_344.1430
- AagrBONN_evm.TU.Sc2ySwM_228.4408

RNA biosynthesis > RNA polymerase II-dependent transcription > transcription co-activation > MEDIATOR complex > head module > component MED20 (1):
AagrBONN_evm.TU.Sc2ySwM_344.5098

RNA biosynthesis > RNA polymerase II-dependent transcription > transcription co-activation > MEDIATOR complex > head module > component MED22 (1):
AagrBONN_evm.TU.Sc2ySwM_117.1673

RNA biosynthesis > RNA polymerase II-dependent transcription > transcription co-activation > MEDIATOR complex > head module > component MED28 (1):
AagrBONN_evm.TU.Sc2ySwM_117.989

Identifier: 15.3.4.4.1
Parent bin: RNA biosynthesis > RNA polymerase II-dependent transcription > transcription co-activation > MEDIATOR complex
Child terms with annotated genes: RNA biosynthesis > RNA polymerase II-dependent transcription > transcription co-activation > MEDIATOR complex > head module > component MED6 (1); RNA biosynthesis > RNA polymerase II-dependent transcription > transcription co-activation > MEDIATOR complex > head module > component MED30 (1); RNA biosynthesis > RNA polymerase II-dependent transcription > transcription co-activation > MEDIATOR complex > head module > component MED8 (2); RNA biosynthesis > RNA polymerase II-dependent transcription > transcription co-activation > MEDIATOR complex > head module > component MED11 (1); RNA biosynthesis > RNA polymerase II-dependent transcription > transcription co-activation > MEDIATOR complex > head module > component MED17 (1); RNA biosynthesis > RNA polymerase II-dependent transcription > transcription co-activation > MEDIATOR complex > head module > component MED18 (1); RNA biosynthesis > RNA polymerase II-dependent transcription > transcription co-activation > MEDIATOR complex > head module > component MED19 (2); RNA biosynthesis > RNA polymerase II-dependent transcription > transcription co-activation > MEDIATOR complex > head module > component MED20 (1); RNA biosynthesis > RNA polymerase II-dependent transcription > transcription co-activation > MEDIATOR complex > head module > component MED22 (1); RNA biosynthesis > RNA polymerase II-dependent transcription > transcription co-activation > MEDIATOR complex > head module > component MED28 (1)
